dTMP de novo biosynthesis (mitochondrial)

Organism: Arabidopsis thaliana Ler
Source: LerCyc enzyme list, placed on PMN pathways by enzyme name (computationally predicted pathway/genome database)

Reactions in order:
1. a 7,8-dihydrofolate + NADPH + H+ => a tetrahydrofolate + NADP+ (EC 1.5.1.3; DIHYDROFOLATEREDUCT-RXN)
   enzyme: dihydrofolate reductase, encoded by GENE-AXX17_AT2G11420, GENE-AXX17_AT4G28240, GENE-AXX17_AT2G11440, GENE-AXX17_AT2G17080, GENE-AXX17_AT4G39570
   follows step 3
2. L-serine + a tetrahydrofolate <=> glycine + a 5,10-methylenetetrahydrofolate + H2O (EC 2.1.2.1; GLYOHMETRANS-RXN)
   enzyme: 5,10-methylenetetrahydrofolate:glycine hydroxymethyltransferase, encoded by GENE-AXX17_AT1G23090, GENE-AXX17_AT5G26740, GENE-AXX17_AT1G37080, GENE-AXX17_AT4G15860, GENE-AXX17_AT4G43250, GENE-AXX17_AT4G37310, GENE-AXX17_AT4G15890
3. a 5,10-methylenetetrahydrofolate + dUMP => dTMP + a 7,8-dihydrofolate (EC 2.1.1.45; THYMIDYLATESYN-RXN)
   enzyme: thymidylate synthase, encoded by GENE-AXX17_AT2G11420, GENE-AXX17_AT2G11440, GENE-AXX17_AT2G17080, GENE-AXX17_AT4G39570

Genes (12): GENE-AXX17_AT2G11420, GENE-AXX17_AT4G28240, GENE-AXX17_AT2G11440, GENE-AXX17_AT2G17080, GENE-AXX17_AT4G39570, GENE-AXX17_AT1G23090, GENE-AXX17_AT5G26740, GENE-AXX17_AT1G37080, GENE-AXX17_AT4G15860, GENE-AXX17_AT4G43250, GENE-AXX17_AT4G37310, GENE-AXX17_AT4G15890

Identifier: PWY66-385
Pathway class: Nucleoside and Nucleotide Biosynthesis
Evidence in the reference record: computational
